A KEGG organism pathway
Organism: Oceanicola sp. D3 (Prokaryotes > Bacteria > Alphaproteobacteria > Oceanicola)
Derived from the reference map by orthology, which does not show that the pathway is active here.
Only part of this genome's gene assignments is listed here.

[Reaction sequence 1]
(1) D-Glucose 1-phosphate => dTDP-glucose. dTTP + D-Glucose 1-phosphate <=> Diphosphate + dTDP-glucose (R02328, EC 2.7.7.24). Catalysed by glucose-1-phosphate thymidylyltransferase: rfbA (FHY55_01925).
(2) dTDP-glucose => dTDP-4-oxo-6-deoxy-D-glucose. dTDP-glucose <=> dTDP-4-oxo-6-deoxy-D-glucose + H2O (R06513, EC 4.2.1.46). Catalysed by dTDP-glucose 4,6-dehydratase: rfbB (FHY55_01920).
(3) dTDP-4-oxo-6-deoxy-D-glucose <=> dTDP-4-dehydro-beta-L-rhamnose (R06514, EC 5.1.3.13). Catalysed by dTDP-4-dehydrorhamnose 3,5-epimerase: rfbC (FHY55_01915).
(4) dTDP-4-dehydro-beta-L-rhamnose => dTDP-L-rhamnose. dTDP-L-rhamnose + NADP+ <=> dTDP-4-dehydro-beta-L-rhamnose + NADPH + H+ (R02777, EC 1.1.1.133). Catalysed by dTDP-4-dehydrorhamnose reductase: rfbD (FHY55_01910).

Name of this pathway: Polyketide sugar unit biosynthesis - Oceanicola sp. D3
KEGG pathway ocd00523
Class: Metabolism > Metabolism of terpenoids and polyketides

[Modules complete in this genome]
* dTDP-L-Rha biosynthesis, Glc-1P => dTDP-L-Rha (M00793)
